superpathway of pyrimidine ribonucleotides de novo biosynthesis

Organism: Solanum lycopersicum
Source: TomatoCyc table of 20230103 (computationally predicted pathway/genome database)

Identifier: PWY0-162
Synonyms: pyrimidine biosynthesis
Pathway class: Pyrimidine Ribonucleotide De Novo Biosynthesis
Part of: superpathway of pyrimidine deoxyribonucleotides de novo biosynthesis
Sub-pathways: UTP and CTP de novo biosynthesis; UMP biosynthesis I
Linked pathways: L-glutamine -> L-glutamine biosynthesis I; L-aspartate -> L-aspartate biosynthesis; CTP -> UTP and CTP dephosphorylation I -> pyrimidine deoxyribonucleotides de novo biosynthesis I
Evidence in the reference record: computational

Summary (from the reference record of this pathway):
General Background Pyrimidine and purine nucleoside triphosphates are the activated precursors of DNA and RNA. The pyrimidine deoxyribonucleoside triphosphates dCTP and dTTP are incorporated into DNA while the ribonucleoside triphosphates CTP and UTP are incorporated into RNA. In addition, their diphosphates form activated derivatives of other molecules, such as UDP-α-D-glucose, CMP-3-deoxy-β-D-manno-octulosonate and dTDP-α-D-fucopyranose, for use in biosynthesis of polysaccharides, glycoproteins and phospholipids [PMID 9576794, 12369616, 16024685, 16669783]. In addition to de novo biosynthesis, salvage pathways reutilize exogenous free bases and nucleosides and some of the resulting pyrimidine nucleotides can enter the de novo biosynthesis pathways (see pyrimidine ribonucleosides salvage I, pyrimidine nucleobases salvage I and pyrimidine deoxyribonucleosides salvage). The de novo biosynthetic pathways consume relatively large amounts of high energy phosphate and reducing power, and thus organisms prefer to use salvage pathways when possible. However, the de novo biosynthetic pathways are necessary when exogenous precursors are limiting. In order to conserve resources, the de novo pathways are regulated both by allosteric enzymes and at the gene expression level. These essential, evolutionarily conserved biosynthetic and salvage pathways are found in both prokaryotes and eukaryotes. The pyrimidine nucleotide de novo biosynthetic pathway derives in part from the central metabolic precursors oxaloacetate and D-ribose 5-phosphate. L-aspartate, a precursor of pyrimidine ribonucleotides, is derived from oxaloacetate, which is generated in the TCA cycle. About This Pathway The de novo biosynthesis of UMP appears to be one of the most ancient biochemical pathways as it is evolutionary conserved in all species. The pathway converts hydrogencarbonate, L-glutamine, L-aspartate and 5-phospho-α-D-ribose 1-diphosphate (PRPP) to UMP (UMP), a pyrimidine nucleotide that can be subsequently converted to all other pyrimidine nucleotides. The enzyme UMP kinase catalyzes the phosphorylation of UMP to form UDP. The eukaryotic enzyme also catalyzes the phosphorylation of CMP to CDP, and was thus named UMP/CMP kinase [PMID 15604701]. The penultimate enzyme in this pathway, nucleoside diphosphate kinase (NDK), catalyzes a reaction in which the terminal phosphate of a nucleoside triphosphate is transferred to a nucleoside diphosphate - in this case, the transfer of a phosphate from the purine ATP to the pyrimidine UDP, forming UTP. The enzyme has a broad substrate specificity, and is involved in the biosynthesis of several nucleoside-triphosphates, including formation of CTP from CDP. Interconversion between thymidine and cytidine nucleotides is possible only at the level of nucleoside triphosphates, by the glutamine (or ammonia)-dependent enzyme CTP synthase.

Reaction steps:
[UMP biosynthesis I]
1. 2 ATP + L-glutamine + hydrogen carbonate + H2O => L-glutamate + carbamoyl phosphate + 2 ADP + phosphate + 2 H+ (EC 6.3.5.5; CARBPSYN-RXN)
   enzyme: carbamoyl phosphate synthetase, encoded by Solyc03g115630.3, Solyc06g075340.5
2. L-aspartate + carbamoyl phosphate => H+ + N-carbamoyl-L-aspartate + phosphate (EC 2.1.3.2; ASPCARBTRANS-RXN)
   enzyme: aspartate carbamoyltransferase, encoded by Solyc11g006350.1
3. H+ + N-carbamoyl-L-aspartate => (S)-dihydroorotate + H2O (EC 3.5.2.3; DIHYDROOROT-RXN)
   enzyme: dihydroorotase, encoded by Solyc02g072105.1
4. an electron-transfer quinone + (S)-dihydroorotate [in] => an electron-transfer quinol + orotate [in] (EC 1.3.5.2; DIHYDROOROTATE-DEHYDROGENASE-RXN; location: inner membrane (sensu Gram-negative Bacteria))
   enzyme: dihydroorotate dehydrogenase, encoded by Solyc01g008290.3
5. 5-phospho-α-D-ribose 1-diphosphate + orotate => orotidine 5'-phosphate + diphosphate (EC 2.4.2.10; OROPRIBTRANS-RXN)
   enzyme: orotate phosphoribosyltransferase, encoded by Solyc11g068830.2
6. orotidine 5'-phosphate + H+ => UMP + CO2 (EC 4.1.1.23; OROTPDECARB-RXN)
   enzyme: orotidine-5'-phosphate decarboxylase, encoded by Solyc11g068830.2
[UTP and CTP de novo biosynthesis]
7. ATP + UMP => ADP + UDP (EC 2.7.4.22, 2.7.4.14; RXN-12002)
   enzyme: UMP kinase, encoded by Solyc01g088480.3, Solyc03g078080.5, Solyc03g083610.4, Solyc08g077300.3, Solyc09g008850.3
8. ATP + UDP => ADP + UTP (EC 2.7.4.6; UDPKIN-RXN)
   no enzyme is linked to this step in the database
9. ATP + UTP + L-glutamine + H2O => 2 H+ + ADP + phosphate + CTP + L-glutamate (EC 6.3.4.2; CTPSYN-RXN)
   enzyme: CTP synthetase, encoded by Solyc01g056850.3, Solyc01g079650.3, Solyc01g098530.3, Solyc01g161360.1, Solyc01g161530.1, Solyc02g082190.3, Solyc02g082560.1, Solyc02g084300.1, Solyc02g086410.3, Solyc02g088940.3, Solyc02g090040.3, Solyc06g016800.3

Genes (23): Solyc03g115630, Solyc06g075340, pyrB, Solyc02g072105, Solyc01g008290, Solyc11g068830, Solyc01g088480, Solyc03g078080, Solyc03g083610, Solyc08g077300, Solyc09g008850, Solyc01g056850, Solyc01g079650, Solyc01g098530, Solyc01g161360, Solyc01g161530, Solyc02g082190, Solyc02g082560, Solyc02g084300, Solyc02g086410, Solyc02g088940, Solyc02g090040, Solyc06g016800
